RNA biosynthesis > organelle machinery > RNA polymerase activities > plastid-encoded RNA polymerase (PEP) complex > essential co-factor components > component PAP9/FSD2
Lotus japonicus, MapMan bin assignment (PLAZA 5.0)

Identifier: 15.6.1.2.2.9
Parent bin: RNA biosynthesis > organelle machinery > RNA polymerase activities > plastid-encoded RNA polymerase (PEP) complex > essential co-factor components

Genes assigned to this bin (2):
- Lj5g0005373
- Lj6g0012455
